Organism: Citrus clementina
Source: MapMan bin assignment (PLAZA 5.0)

Regulatory nucleoporin (1):
LOC18037184

Cyclin-dependent kinase inhibitor (3):
LOC18043455, Ciclev10033091m.g, LOC18034125

MapMan bin: Multi-process regulation > Programmed Cell Death (PCD) system > CPR5-CKI signalling pathway
Identifier: 27.2.9
Parent bin: Multi-process regulation > Programmed Cell Death (PCD) system
Child terms with annotated genes: Multi-process regulation > Programmed Cell Death (PCD) system > CPR5-CKI signalling pathway > regulatory nucleoporin (CPR5) (1); Multi-process regulation > Programmed Cell Death (PCD) system > CPR5-CKI signalling pathway > cyclin-dependent kinase inhibitor (SIM) (3)
